L-tryptophan biosynthesis in Halobacillus halophilus DSM 2266

Class: Amino-acid biosynthesis. Proteins placed by automatic annotation (unreviewed entries).

Sub-pathway: L-tryptophan from chorismate
Step 1 of 5: anthranilate synthase (EC 4.1.3.27). Genes: trpE (HBHAL_1936, I0JJH9)
  chorismate + L-glutamine = anthranilate + pyruvate + L-glutamate + H(+) [RHEA:21732]
Step 2 of 5: anthranilate phosphoribosyltransferase (EC 2.4.2.18). Genes: trpD (HBHAL_1937, I0JJI0)
  N-(5-phospho-beta-D-ribosyl)anthranilate + diphosphate = 5-phospho-alpha-D-ribose 1-diphosphate + anthranilate [RHEA:11768]
Step 3 of 5: phosphoribosylanthranilate isomerase (EC 5.3.1.24). Genes: trpF (HBHAL_1939, I0JJI2)
  N-(5-phospho-beta-D-ribosyl)anthranilate = 1-(2-carboxyphenylamino)-1-deoxy-D-ribulose 5-phosphate [RHEA:21540]
Step 4 of 5: indole-3-glycerol-phosphate synthase (EC 4.1.1.48). Genes: trpC (HBHAL_1938, I0JJI1)
  1-(2-carboxyphenylamino)-1-deoxy-D-ribulose 5-phosphate + H(+) = (1S,2R)-1-C-(indol-3-yl)glycerol 3-phosphate + CO2 + H2O [RHEA:23476]
Step 5 of 5: tryptophan synthase (EC 4.2.1.20). Genes: trpB (HBHAL_1940, I0JJI3), trpA (HBHAL_1941, I0JJI4)
  (1S,2R)-1-C-(indol-3-yl)glycerol 3-phosphate + L-serine = D-glyceraldehyde 3-phosphate + L-tryptophan + H2O [RHEA:10532]
